Target: A6KTE6
Organism: Rattus norvegicus (translated from human by orthology)
Identifier: A6KTE6

Regulation collected from pathway and interaction resources:
1. Dll4 (Delta-like protein 4) activates A6KTE6 [CellCall, CellChatDB, CellPhoneDB, CellTalkDB, Cui2007, DLRP, EMBRACE, Fantom5, HPMR, HPRD, ICELLNET, KEGG-MEDICUS, NetPath, Ramilowski2015, SPIKE, SignaLink3, UniProt, Wang, connectomeDB2020, iTALK; PMID 1621980212814940, 22353464, 16219802, 12814948, 16921404, 13, 10837027, 18988627, 23331499]
2. A6HQK8 activates (majority of sources) or inhibits A6KTE6 [ACSN, CellCall, CellChatDB, CellPhoneDB, CellTalkDB, DLRP, EMBRACE, ICELLNET, KEGG-MEDICUS, Ramilowski2015, STRING, UniProt, Wang, connectomeDB2020, iTALK; PMID 22330899, 22363130, 22353464, 24563863, 29910816, 16921404]
3. A6KB40 activates A6KTE6 [CellCall, CellChatDB, CellPhoneDB, CellTalkDB, DLRP, EMBRACE, ICELLNET, KEGG-MEDICUS, UniProt, Wang, connectomeDB2020, iTALK; PMID 22353464, 29910816, 16921404]
4. Adam10 activates A6KTE6 [ACSN, Wang; PMID 19601831, 19704010, 19726682]
5. Adam17 activates A6KTE6 [ACSN, KEGG-MEDICUS, Wang; PMID 19601831, 19704010, 19726682]
6. Dll3 activates A6KTE6 [CellCall, CellChatDB, CellPhoneDB, CellTalkDB, DLRP, EMBRACE, ICELLNET, KEGG-MEDICUS, LRdb, Wang, connectomeDB2020, iTALK; PMID 22353464, 29910816, 16921404]
7. Jag2 activates (majority of sources) or inhibits A6KTE6 [CellCall, CellChatDB, CellPhoneDB, CellTalkDB, DLRP, EMBRACE, ICELLNET, KEGG-MEDICUS, UniProt, Wang, connectomeDB2020, iTALK; PMID 22353464, 29910816, 16921404]
8. Fbxw7 inhibits A6KTE6 [HPRD, NetPath, SIGNOR, SPIKE, Wang; PMID 11585921, 15592418]
9. Ltc4s (Leukotriene C4 synthase) activates A6KTE6 [SignaLink3; PMID 11101851, 23331499]
10. Maml1 activates A6KTE6 [CancerCellMap, Cui2007, HINT, HPRD, NetPath, SIGNOR, SPIKE, Wang; PMID 11101851, 11585921]
11. Maml2 activates A6KTE6 [Cui2007, HPRD, NetPath, SPIKE, SignaLink3, Wang; PMID 12370315, 23331499]
12. Maml3 activates A6KTE6 [CancerCellMap, Cui2007, HPRD, NetPath, SIGNOR, SPIKE, SignaLink3, Wang; PMID 12370315, 23331499]
13. Notch1 (Neurogenic locus notch homolog protein 1) activates A6KTE6 [ACSN, Wang; PMID 22330899, 22363130]
14. A0A0G2K4S5 acts on A6KTE6 [CellTalkDB, Fantom5, STRING, iTALK; PMID 32196115]
15. A0A8I6G5V3 inhibits A6KTE6 [SIGNOR; PMID 21402876]
16. A0A8J8XB15 acts on A6KTE6 [CellTalkDB, Fantom5, STRING, iTALK; PMID 32196115]
17. A0A8J8YPS9 acts on A6KTE6 [CellTalkDB, Fantom5, STRING, iTALK; PMID 32196115]
18. Dlk1 (Protein delta homolog 1) acts on A6KTE6 [CellChatDB, CellPhoneDB, DLRP, ICELLNET, LRdb, connectomeDB2020, iTALK; PMID 22353464]
19. E9PTZ9 acts on A6KTE6 [CellTalkDB, Fantom5, STRING, iTALK; PMID 32196115]
20. Eloc (Elongin-C) inhibits A6KTE6 [Lit-BM-17, SIGNOR; PMID 22001063]
21. Eloc-ps4 inhibits A6KTE6 [Lit-BM-17, SIGNOR; PMID 22001063]
22. F1LQF2 acts on A6KTE6 [CellTalkDB, Fantom5, STRING, iTALK; PMID 32196115]
23. Psen1 (Presenilin-1) activates A6KTE6 [CellTalkDB, Cellinker, EMBRACE, Fantom5, HPRD, NetPath, Ramilowski2015, SPIKE, Wang, connectomeDB2020, iTALK; PMID 11518718]
24. Psen2 (Presenilin-2) activates A6KTE6 [Cui2007, HPRD, NetPath, SPIKE, Wang; PMID 11518718]
25. RT1-A2 acts on A6KTE6 [CellTalkDB, Fantom5, STRING, iTALK; PMID 32196115]
26. RT1-CE11 acts on A6KTE6 [CellTalkDB, Fantom5, STRING, iTALK; PMID 32196115]
27. Thbs2 acts on A6KTE6 [CellTalkDB, EMBRACE, Fantom5, STRING, iTALK; PMID 32196115]
28. Signalling regulators without a cited paper, each activates A6KTE6: A0A0G2K4X8, Kat5 [Cui2007, Wang]; Ca14, Furin, Lfng, Ncstn, Psenen, Rfng [Wang]
29. Signalling regulators without a cited paper, each inhibits A6KTE6: A6HG06, Dvl1, Dvl3, Numb, Numbl [Wang]
30. Signalling regulators without a cited paper, each activates (majority of sources) or inhibits A6KTE6: A6HSL9 [KEGG-MEDICUS, Wang]
31. Jun (Transcription factor Jun) induces transcription of A6KTE6 [ExTRI, NTNU.Curated; PMID 17220278, 21679465, 23917222]
32. Etv4 induces transcription of A6KTE6 [ExTRI, NTNU.Curated; PMID 21679465]
33. Myc (Myc proto-oncogene protein) induces transcription of A6KTE6 [DoRothEA-A, HTRI, HTRIdb, RegNetwork, TRED, DoRothEA confidence A; PMID 12695333]
34. Nr3c1 induces transcription of A6KTE6 [ExTRI, NTNU.Curated; PMID 17220278]
35. Binding partners, no direction known: A6KTE6 [HPRD, NetPath; PMID 12814948, 11518718, 11585921, 12370315]; Smad2 [HPRD, InnateDB; PMID 16007227]; Smad3 [HPRD, InnateDB; PMID 16007227]; Smad4 [HPRD, InnateDB; PMID 16007227]